Pathway: Biosynthesis of unsaturated fatty acids - Microbacterium invictum
KEGG pathway minv01040
Organism: Microbacterium invictum (Prokaryotes > Bacteria > Actinomycetota > Microbacterium)
Projected from a reference pathway through KEGG orthologs, so not all of it need apply to this organism.
Class: Metabolism > Lipid metabolism

Reactions:
  (6Z,9Z,12Z,15Z,18Z,21Z)-Tetracosahexaenoyl-CoA => (2E,6Z,9Z,12Z,15Z,18Z,21Z)-Tetracosaheptaenoyl-CoA. (6Z,9Z,12Z,15Z,18Z,21Z)-Tetracosahexaenoyl-CoA + Oxygen <=> (2E,6Z,9Z,12Z,15Z,18Z,21Z)-Tetracosaheptaenoyl-CoA + Hydrogen peroxide (R07934, EC 1.3.3.6). Catalysed by acyl-CoA oxidase: T9R20_01160.
  (6Z,9Z,12Z,15Z,18Z)-Tetracosapentaenoyl-CoA => (2E,6Z,9Z,12Z,15Z,18Z)-Tetracosahexaenoyl-CoA. (6Z,9Z,12Z,15Z,18Z)-Tetracosapentaenoyl-CoA + Oxygen <=> (2E,6Z,9Z,12Z,15Z,18Z)-Tetracosahexaenoyl-CoA + Hydrogen peroxide (R07950, EC 1.3.3.6). Catalysed by acyl-CoA oxidase: T9R20_01160.
  Palmitoyl-CoA => Hexadecanoic acid. Palmitoyl-CoA + H2O <=> CoA + Hexadecanoic acid (R01274, EC 3.1.2.20). Catalysed by acyl-CoA thioesterase II: T9R20_08745.
